Tricarboxylic acid cycle in Kribbella jiaozuonensis

Class: Carbohydrate metabolism. Proteins placed by automatic annotation (unreviewed entries).

Sub-pathway: isocitrate from oxaloacetate
Step 1 of 2: citrate synthase (unknown stereospecificity) (EC 2.3.3.16); citrate (Si)-synthase (EC 2.3.3.1). Genes: FDA38_40050 (A0A4U3LDU4), FDA38_36090 (A0A4U3LGY8)
  oxaloacetate + acetyl-CoA + H2O = citrate + CoA + H(+) [RHEA:16845]
Step 2 of 2: aconitate hydratase (EC 4.2.1.3). Genes: acnA (FDA38_16060, A0A4U3LYI5), acnA (FDA38_28085, A0A4V5UWB3)
  citrate = D-threo-isocitrate [RHEA:10336]

Sub-pathway: succinyl-CoA from 2-oxoglutarate (dehydrogenase route)
Step 1 of 1: dihydrolipoyllysine-residue succinyltransferase (EC 2.3.1.61); oxoglutarate dehydrogenase (succinyl-transferring) (EC 1.2.4.2). Genes: FDA38_32650 (A0A4U3LLS3)
  N(6)-[(R)-dihydrolipoyl]-L-lysyl-[protein] + succinyl-CoA = N(6)-[(R)-S(8)-succinyldihydrolipoyl]-L-lysyl-[protein] + CoA [RHEA:15213]
  N(6)-[(R)-lipoyl]-L-lysyl-[protein] + 2-oxoglutarate + H(+) = N(6)-[(R)-S(8)-succinyldihydrolipoyl]-L-lysyl-[protein] + CO2 [RHEA:12188]

Sub-pathway: succinate from succinyl-CoA (ligase route)
Step 1 of 1: succinate--CoA ligase (ADP-forming) (EC 6.2.1.5); succinate--CoA ligase (GDP-forming) (EC 6.2.1.4). Genes: sucD (FDA38_08945, A0A4U3M3S1), sucC (FDA38_04175, A0A4U3M3X8), sucD (FDA38_04180, A0A4U3M3X9), sucC (FDA38_08950, A0A4V5UY05)
  succinate + ATP + CoA = succinyl-CoA + ADP + phosphate [RHEA:17661]
  GTP + succinate + CoA = succinyl-CoA + GDP + phosphate [RHEA:22120]

Sub-pathway: fumarate from succinate (eukaryal route)
Step 1 of 1: succinate dehydrogenase (EC 1.3.5.1). Genes: FDA38_04525 (A0A4U3M1P0)
  a quinone + succinate = fumarate + a quinol [RHEA:40523]

Sub-pathway: (S)-malate from fumarate
Step 1 of 1: fumarate hydratase (EC 4.2.1.2). Genes: fumC (FDA38_34725, A0A4U3LIS2)
  (S)-malate = fumarate + H2O [RHEA:12460]

Not placed at a step:
Other members. Genes: FDA38_40055 (A0A4U3LE67), FDA38_37275 (A0A4U3LG75), FDA38_29330 (A0A4U3LL67)
